Carbohydrate-active enzymes of one genome, by CAZy family (locus or protein name [GenBank protein]).
Glycoside Hydrolases (GH) in 1410 proteins; GlycosylTransferases (GT) in 1596 proteins; Polysaccharide Lyases (PL) in 136 proteins; Carbohydrate Esterases (CE) in 286 proteins; Auxiliary Activitys (AA) in 237 proteins; Carbohydrate-Binding Modules (CBM) in 420 proteins

GH1 (203): YC2023_064048 (fragment) [WZY91719.1]; YC2023_049828 [WZZ49721.1]; YC2023_031683 (fragment) [WZY85299.1]; YC2023_115354 [WZZ86775.1]; YC2023_005250 [WZY73010.1]; YC2023_105838 [WZZ12749.1]; YC2023_056282 [WZZ56175.1]; YC2023_020252 [WZZ36851.1]; YC2023_015044 (fragment) [WZZ31643.1]; YC2023_102885 [WZZ82313.1]; YC2023_039589 (fragment) [WZZ43330.1]; YC2023_054794 (fragment) [WZZ54687.1]; YC2023_051999 [WZZ51892.1]; YC2023_035234 [WZZ38975.1]; YC2023_027461 (fragment) [WZY81077.1]; YC2023_064050 (fragment) [WZY91721.1]; YC2023_048591 [WZZ48484.1]; YC2023_051799 (fragment) [WZZ51692.1]; YC2023_056095 (fragment) [WZZ55988.1]; YC2023_005606 [WZY73366.1]; YC2023_048589 [WZZ48482.1]; YC2023_092018 [WZZ06097.1]; YC2023_118010 [WZZ89431.1]; YC2023_031682 (fragment) [WZY85298.1]; YC2023_064051 (fragment) [WZY91722.1]; YC2023_087151 (fragment) [WZZ75781.1]; YC2023_056098 (fragment) [WZZ55991.1]; YC2023_099616 [WZZ79044.1]; YC2023_111089 [WZZ18000.1]; YC2023_097025 (fragment) [WZZ11104.1]; YC2023_091320 (fragment) [WZZ05399.1]; YC2023_030747 (fragment) [WZY84363.1]; YC2023_069203 [WZY96874.1]; YC2023_047794 (fragment) [WZY91059.1]; YC2023_096575 [WZZ10654.1]; YC2023_020251 [WZZ36850.1]; YC2023_114106 [WZZ85527.1]; YC2023_023533 (fragment) [WZY77149.1]; YC2023_043741 (fragment) [WZZ47482.1]; YC2023_079198 [WZZ67828.1]; YC2023_094554 (fragment) [WZZ08633.1]; YC2023_114107 [WZZ85528.1]; YC2023_008583 (fragment) [WZZ25182.1]; YC2023_056094 (fragment) [WZZ55987.1]; YC2023_063098 [WZZ62991.1]; YC2023_064043 [WZY91714.1]; YC2023_025706 (fragment) [WZY79322.1]; YC2023_029194 (fragment) [WZY82810.1]; YC2023_087149 [WZZ75779.1]; YC2023_039588 (fragment) [WZZ43329.1]; YC2023_064041 [WZY91712.1]; YC2023_001380 [WZY69140.1]; YC2023_011511 [WZZ28110.1]; YC2023_076627 [WZZ65257.1]; YC2023_047790 (fragment) [WZY91055.1]; YC2023_103126 (fragment) [WZZ82554.1]; YC2023_011510 [WZZ28109.1]; YC2023_065600 [WZY93271.1]; YC2023_031685 (fragment) [WZY85301.1]; YC2023_111088 (fragment) [WZZ17999.1]; YC2023_103128 [WZZ82556.1]; YC2023_075071 (fragment) [WZZ63701.1]; YC2023_099627 (fragment) [WZZ79055.1]; YC2023_020308 (fragment) [WZZ36907.1]; YC2023_020254 [WZZ36853.1]; YC2023_076513 (fragment) [WZZ65143.1]; YC2023_025707 [WZY79323.1]; YC2023_075806 [WZZ64436.1]; YC2023_035232 [WZZ38973.1]; YC2023_025705 (fragment) [WZY79321.1]; YC2023_043059 (fragment) [WZZ46800.1]; YC2023_074171 (fragment) [WZZ01843.1]; YC2023_012224 [WZZ28823.1]; YC2023_064922 (fragment) [WZY92593.1]; YC2023_114099 (fragment) [WZZ85520.1]; YC2023_041803 (fragment) [WZZ45544.1]; YC2023_114108 [WZZ85529.1]; YC2023_052005 [WZZ51898.1]; YC2023_062893 [WZZ62786.1]; YC2023_111304 (fragment) [WZZ18215.1]; YC2023_068360 [WZY96031.1]; YC2023_043738 (fragment) [WZZ47479.1]; YC2023_055168 [WZZ55061.1]; YC2023_095261 [WZZ09340.1]; YC2023_005609 [WZY73369.1]; YC2023_005010 [WZY72770.1]; YC2023_076509 (fragment) [WZZ65139.1]; YC2023_054793 (fragment) [WZZ54686.1]; YC2023_047793 (fragment) [WZY91058.1]; YC2023_006628 [WZY74388.1]; YC2023_111087 [WZZ17998.1]; YC2023_087150 (fragment) [WZZ75780.1]; YC2023_048595 (fragment) [WZZ48488.1]; YC2023_118035 (fragment) [WZZ89456.1]; YC2023_043742 [WZZ47483.1]; YC2023_031681 [WZY85297.1]; YC2023_009997 (fragment) [WZZ26596.1]; YC2023_062487 (fragment) [WZZ62380.1]; YC2023_093666 [WZZ07745.1]; YC2023_044307 [WZY87572.1]; YC2023_114105 (fragment) [WZZ85526.1]; YC2023_078070 (fragment) [WZZ66700.1]; YC2023_023370 [WZY76986.1]; YC2023_064044 [WZY91715.1]; YC2023_051469 (fragment) [WZZ51362.1]; YC2023_029924 [WZY83540.1]; YC2023_038416 [WZZ42157.1]; YC2023_031684 (fragment) [WZY85300.1]; YC2023_121136 (fragment) [WZZ19749.1]; YC2023_011857 [WZZ28456.1]; YC2023_076516 (fragment) [WZZ65146.1]; YC2023_006318 [WZY74078.1]; YC2023_056099 (fragment) [WZZ55992.1]; YC2023_078072 [WZZ66702.1]; YC2023_053313 [WZZ53206.1]; YC2023_065664 (fragment) [WZY93335.1]; YC2023_121264 [WZZ19877.1]; YC2023_060076 (fragment) [WZZ59969.1]; YC2023_114104 (fragment) [WZZ85525.1]; YC2023_056455 [WZZ56348.1]; YC2023_002436 (fragment) [WZY70196.1]; YC2023_072623 [WZZ00295.1]; YC2023_013505 [WZZ30104.1]; YC2023_064924 [WZY92595.1]; YC2023_093668 [WZZ07747.1]; YC2023_102884 [WZZ82312.1]; YC2023_076514 (fragment) [WZZ65144.1]; YC2023_111086 [WZZ17997.1]; YC2023_065304 [WZY92975.1]; YC2023_025738 [WZY79354.1]; YC2023_091321 (fragment) [WZZ05400.1]; YC2023_064042 [WZY91713.1]; YC2023_114103 (fragment) [WZZ85524.1]; YC2023_048594 (fragment) [WZZ48487.1]; YC2023_065663 [WZY93334.1]; YC2023_048593 [WZZ48486.1]; YC2023_044186 [WZY87451.1]; YC2023_033645 (fragment) [WZY87261.1]; YC2023_065662 [WZY93333.1]; YC2023_068020 (fragment) [WZY95691.1]; YC2023_017166 [WZZ33765.1]; YC2023_077071 [WZZ65701.1]; YC2023_093667 [WZZ07746.1]; YC2023_064049 [WZY91720.1]; YC2023_046994 [WZY90259.1]; YC2023_048590 [WZZ48483.1]; YC2023_005012 (fragment) [WZY72772.1]; YC2023_020250 [WZZ36849.1]; YC2023_118855 (fragment) [WZZ90276.1]; YC2023_037014 [WZZ40755.1]
GH1 (203): YC2023_056100 [WZZ55993.1]; YC2023_044309 (fragment) [WZY87574.1]; YC2023_013304 [WZZ29903.1]; YC2023_105836 [WZZ12747.1]; YC2023_062892 [WZZ62785.1]; YC2023_058952 [WZZ58845.1]; YC2023_068554 [WZY96225.1]; YC2023_044308 (fragment) [WZY87573.1]; YC2023_040867 [WZZ44608.1]; YC2023_047968 [WZY91233.1]; YC2023_046725 (fragment) [WZY89990.1]; YC2023_047791 (fragment) [WZY91056.1]; YC2023_089425 [WZZ03504.1]; YC2023_070144 (fragment) [WZY97815.1]; YC2023_049826 (fragment) [WZZ49719.1]; YC2023_005317 [WZY73077.1]; YC2023_122524 [WZZ21137.1]; YC2023_006451 [WZY74211.1]; YC2023_121848 (fragment) [WZZ20461.1]; YC2023_074172 (fragment) [WZZ01844.1]; YC2023_065718 (fragment) [WZY93389.1]; YC2023_043743 [WZZ47484.1]; YC2023_089424 (fragment) [WZZ03503.1]; YC2023_094556 (fragment) [WZZ08635.1]; YC2023_048601 (fragment) [WZZ48494.1]; YC2023_106685 [WZZ13596.1]; YC2023_013163 [WZZ29762.1]; YC2023_060080 (fragment) [WZZ59973.1]; YC2023_099246 (fragment) [WZZ78674.1]; YC2023_083391 (fragment) [WZZ72021.1]; YC2023_048599 [WZZ48492.1]; YC2023_068361 [WZY96032.1]; YC2023_045348 [WZY88613.1]; YC2023_064045 (fragment) [WZY91716.1]; YC2023_052003 [WZZ51896.1]; YC2023_043740 (fragment) [WZZ47481.1]; YC2023_100908 [WZZ80336.1]; YC2023_094826 [WZZ08905.1]; YC2023_082544 [WZZ71174.1]; YC2023_089936 [WZZ04015.1]; YC2023_099626 (fragment) [WZZ79054.1]; YC2023_027464 (fragment) [WZY81080.1]; YC2023_011931 [WZZ28530.1]; YC2023_048597 [WZZ48490.1]; YC2023_082545 [WZZ71175.1]; YC2023_078069 (fragment) [WZZ66699.1]; YC2023_012222 [WZZ28821.1]; YC2023_109754 [WZZ16665.1]; YC2023_095850 (fragment) [WZZ09929.1]; YC2023_105832 [WZZ12743.1]; YC2023_109365 [WZZ16276.1]; YC2023_083603 (fragment) [WZZ72233.1]; YC2023_057676 [WZZ57569.1]
GH2 (5): YC2023_044672 [WZY87937.1]; YC2023_069612 [WZY97283.1]; YC2023_057010 [WZZ56903.1]; YC2023_052655 [WZZ52548.1]; YC2023_097347 [WZZ11426.1]
GH3 (49): YC2023_113273 [WZZ84694.1]; YC2023_080755 [WZZ69385.1]; YC2023_093141 [WZZ07220.1]; YC2023_120803 [WZZ92224.1]; YC2023_085902 [WZZ74532.1]; YC2023_061584 [WZZ61477.1]; YC2023_119141 [WZZ90562.1]; YC2023_123273 [WZZ21886.1]; YC2023_041684 [WZZ45425.1]; YC2023_068746 (fragment) [WZY96417.1]; YC2023_079531 (fragment) [WZZ68161.1]; YC2023_041685 [WZZ45426.1]; YC2023_120137 [WZZ91558.1]; YC2023_120233 [WZZ91654.1]; YC2023_078260 [WZZ66890.1]; YC2023_071172 [WZY98843.1]; YC2023_034026 [WZZ37767.1]; YC2023_079510 [WZZ68140.1]; YC2023_105215 [WZZ12126.1]; YC2023_021657 [WZY75273.1]; YC2023_025589 [WZY79205.1]; YC2023_124073 [WZZ22686.1]; YC2023_041682 [WZZ45423.1]; YC2023_124515 [WZZ23128.1]; YC2023_026108 [WZY79724.1]; YC2023_071173 [WZY98844.1]; YC2023_121250 [WZZ19863.1]; YC2023_071179 [WZY98850.1]; YC2023_073745 [WZZ01417.1]; YC2023_119222 [WZZ90643.1]; YC2023_020077 [WZZ36676.1]; YC2023_124149 [WZZ22762.1]; YC2023_051800 [WZZ51693.1]; YC2023_040359 [WZZ44100.1]; YC2023_105634 [WZZ12545.1]; YC2023_067329 (fragment) [WZY95000.1]; YC2023_056441 [WZZ56334.1]; YC2023_026418 [WZY80034.1]; YC2023_044188 [WZY87453.1]; YC2023_035007 [WZZ38748.1]; YC2023_014568 [WZZ31167.1]; YC2023_027267 [WZY80883.1]; YC2023_020761 [WZZ37360.1]; YC2023_113799 [WZZ85220.1]; YC2023_002830 (fragment) [WZY70590.1]; YC2023_073025 [WZZ00697.1]; YC2023_091439 [WZZ05518.1]; YC2023_010638 [WZZ27237.1]; YC2023_092227 (fragment) [WZZ06306.1]
GH5 (45): YC2023_105766 [WZZ12677.1]; YC2023_021386 [WZY75002.1]; YC2023_001893 [WZY69653.1]; YC2023_009591 [WZZ26190.1]; YC2023_119655 (fragment) [WZZ91076.1]; YC2023_123610 [WZZ22223.1]; YC2023_001892 [WZY69652.1]; YC2023_056415 [WZZ56308.1]; YC2023_033812 [WZZ37553.1]; YC2023_014206 [WZZ30805.1]; YC2023_113038 (fragment) [WZZ84459.1]; YC2023_038490 [WZZ42231.1]; YC2023_081029 [WZZ69659.1]; YC2023_114019 [WZZ85440.1]; YC2023_021384 (fragment) [WZY75000.1]; YC2023_084296 [WZZ72926.1]; YC2023_111708 [WZZ18619.1]; YC2023_009326 [WZZ25925.1]; YC2023_112162 (fragment) [WZZ19073.1]; YC2023_119650 (fragment) [WZZ91071.1]; YC2023_057340 [WZZ57233.1]; YC2023_002117 [WZY69877.1]; YC2023_119564 [WZZ90985.1]; YC2023_074146 [WZZ01818.1]; YC2023_112168 (fragment) [WZZ19079.1]; YC2023_119652 (fragment) [WZZ91073.1]; YC2023_019533 (fragment) [WZZ36132.1]; YC2023_069890 [WZY97561.1]; YC2023_085395 [WZZ74025.1]; YC2023_006208 [WZY73968.1]; YC2023_088452 [WZZ02531.1]; YC2023_085396 [WZZ74026.1]; YC2023_029993 [WZY83609.1]; YC2023_019532 (fragment) [WZZ36131.1]; YC2023_026245 [WZY79861.1]; YC2023_104073 [WZZ83501.1]; YC2023_100806 [WZZ80234.1]; YC2023_119651 (fragment) [WZZ91072.1]; YC2023_074147 [WZZ01819.1]; YC2023_123609 (fragment) [WZZ22222.1]; YC2023_121220 (fragment) [WZZ19833.1]; YC2023_001891 [WZY69651.1]; YC2023_119653 [WZZ91074.1]; YC2023_013008 [WZZ29607.1]; YC2023_103600 [WZZ83028.1]
GH9 (87): YC2023_016669 [WZZ33268.1]; YC2023_047000 [WZY90265.1]; YC2023_091945 [WZZ06024.1]; YC2023_088389 (fragment) [WZZ77019.1]; YC2023_048607 [WZZ48500.1]; YC2023_080399 (fragment) [WZZ69029.1]; YC2023_023021 [WZY76637.1]; YC2023_022558 [WZY76174.1]; YC2023_087326 [WZZ75956.1]; YC2023_026082 (fragment) [WZY79698.1]; YC2023_029033 [WZY82649.1]; YC2023_037268 [WZZ41009.1]; YC2023_064057 [WZY91728.1]; YC2023_023024 [WZY76640.1]; YC2023_064058 [WZY91729.1]; YC2023_049815 [WZZ49708.1]; YC2023_070659 (fragment) [WZY98330.1]; YC2023_041117 [WZZ44858.1]; YC2023_047562 (fragment) [WZY90827.1]; YC2023_071406 [WZY99077.1]; YC2023_074801 [WZZ02473.1]; YC2023_031863 [WZY85479.1]; YC2023_092556 [WZZ06635.1]; YC2023_107887 (fragment) [WZZ14798.1]; YC2023_023855 [WZY77471.1]; YC2023_055834 (fragment) [WZZ55727.1]; YC2023_006819 [WZZ23418.1]; YC2023_036857 [WZZ40598.1]; YC2023_086540 (fragment) [WZZ75170.1]; YC2023_087384 [WZZ76014.1]; YC2023_117291 [WZZ88712.1]; YC2023_090401 [WZZ04480.1]; YC2023_112895 [WZZ84316.1]; YC2023_016665 [WZZ33264.1]; YC2023_070660 (fragment) [WZY98331.1]; YC2023_041362 [WZZ45103.1]; YC2023_055185 [WZZ55078.1]; YC2023_092935 (fragment) [WZZ07014.1]; YC2023_060162 [WZZ60055.1]; YC2023_058270 [WZZ58163.1]; YC2023_089068 (fragment) [WZZ03147.1]; YC2023_083769 [WZZ72399.1]; YC2023_023345 [WZY76961.1]; YC2023_017144 [WZZ33743.1]; YC2023_088388 [WZZ77018.1]; YC2023_092608 [WZZ06687.1]; YC2023_094818 (fragment) [WZZ08897.1]; YC2023_008907 [WZZ25506.1]; YC2023_026083 (fragment) [WZY79699.1]; YC2023_009013 [WZZ25612.1]; YC2023_001580 [WZY69340.1]; YC2023_031929 [WZY85545.1]; YC2023_060125 (fragment) [WZZ60018.1]; YC2023_017875 [WZZ34474.1]; YC2023_084076 [WZZ72706.1]; YC2023_112711 [WZZ19622.1]; YC2023_085570 (fragment) [WZZ74200.1]; YC2023_032383 (fragment) [WZY85999.1]; YC2023_093844 (fragment) [WZZ07923.1]; YC2023_006820 [WZZ23419.1]; YC2023_058681 [WZZ58574.1]; YC2023_104902 [WZZ11813.1]; YC2023_064906 [WZY92577.1]; YC2023_089792 (fragment) [WZZ03871.1]; YC2023_020733 [WZZ37332.1]; YC2023_072487 [WZZ00159.1]; YC2023_104699 [WZZ84127.1]; YC2023_064055 [WZY91726.1]; YC2023_122088 [WZZ20701.1]; YC2023_098184 (fragment) [WZZ77612.1]; YC2023_079054 [WZZ67684.1]; YC2023_048608 [WZZ48501.1]; YC2023_109920 [WZZ16831.1]; YC2023_080096 [WZZ68726.1]; YC2023_009348 (fragment) [WZZ25947.1]; YC2023_015852 [WZZ32451.1]; YC2023_093716 [WZZ07795.1]; YC2023_044665 (fragment) [WZY87930.1]; YC2023_074802 (fragment) [WZZ02474.1]; YC2023_070661 (fragment) [WZY98332.1]; YC2023_001668 [WZY69428.1]; YC2023_080515 [WZZ69145.1]; YC2023_080017 [WZZ68647.1]; YC2023_065752 [WZY93423.1]; YC2023_112712 [WZZ19623.1]; YC2023_000029 [WZY67789.1]; YC2023_090185 [WZZ04264.1]
GH9+CBM49 (10): YC2023_069419 [WZY97090.1]; YC2023_029201 [WZY82817.1]; YC2023_037508 [WZZ41249.1]; YC2023_075346 [WZZ63976.1]; YC2023_060279 [WZZ60172.1]; YC2023_114663 [WZZ86084.1]; YC2023_114727 (fragment) [WZZ86148.1]; YC2023_106224 [WZZ13135.1]; YC2023_069424 (fragment) [WZY97095.1]; YC2023_106266 [WZZ13177.1]
GH10 (8): YC2023_088035 [WZZ76665.1]; YC2023_117145 (fragment) [WZZ88566.1]; YC2023_042332 [WZZ46073.1]; YC2023_032690 [WZY86306.1]; YC2023_088037 (fragment) [WZZ76667.1]; YC2023_043325 (fragment) [WZZ47066.1]; YC2023_088039 (fragment) [WZZ76669.1]; YC2023_043324 (fragment) [WZZ47065.1]
GH13 (15): YC2023_063250 (fragment) [WZZ63143.1]; YC2023_067157 [WZY94828.1]; YC2023_002483 [WZY70243.1]; YC2023_093928 (fragment) [WZZ08007.1]; YC2023_092985 [WZZ07064.1]; YC2023_016444 (fragment) [WZZ33043.1]; YC2023_078679 (fragment) [WZZ67309.1]; YC2023_066444 (fragment) [WZY94115.1]; YC2023_009114 (fragment) [WZZ25713.1]; YC2023_016445 (fragment) [WZZ33044.1]; YC2023_066442 (fragment) [WZY94113.1]; YC2023_010053 [WZZ26652.1]; YC2023_061457 [WZZ61350.1]; YC2023_080563 [WZZ69193.1]; YC2023_093923 (fragment) [WZZ08002.1]
GH14 (35): YC2023_002176 [WZY69936.1]; YC2023_030695 [WZY84311.1]; YC2023_086839 (fragment) [WZZ75469.1]; YC2023_074604 (fragment) [WZZ02276.1]; YC2023_027134 [WZY80750.1]; YC2023_027628 [WZY81244.1]; YC2023_084660 (fragment) [WZZ73290.1]; YC2023_119405 [WZZ90826.1]; YC2023_022139 [WZY75755.1]; YC2023_031391 [WZY85007.1]; YC2023_049902 [WZZ49795.1]; YC2023_076959 (fragment) [WZZ65589.1]; YC2023_009652 [WZZ26251.1]; YC2023_034859 [WZZ38600.1]; YC2023_093436 [WZZ07515.1]; YC2023_044057 [WZZ47798.1]; YC2023_064169 [WZY91840.1]; YC2023_089529 [WZZ03608.1]; YC2023_094976 (fragment) [WZZ09055.1]; YC2023_018881 [WZZ35480.1]; YC2023_052254 (fragment) [WZZ52147.1]; YC2023_094841 [WZZ08920.1]; YC2023_085253 (fragment) [WZZ73883.1]; YC2023_099637 (fragment) [WZZ79065.1]; YC2023_015202 [WZZ31801.1]; YC2023_048748 [WZZ48641.1]; YC2023_064954 [WZY92625.1]; YC2023_024548 [WZY78164.1]; YC2023_099858 (fragment) [WZZ79286.1]; YC2023_039503 [WZZ43244.1]; YC2023_061185 (fragment) [WZZ61078.1]; YC2023_035427 [WZZ39168.1]; YC2023_082698 [WZZ71328.1]; YC2023_123453 [WZZ22066.1]; YC2023_118410 (fragment) [WZZ89831.1]
GH16 (102): YC2023_085123 [WZZ73753.1]; YC2023_035299 [WZZ39040.1]; YC2023_066744 [WZY94415.1]; YC2023_032042 [WZY85658.1]; YC2023_060851 [WZZ60744.1]; YC2023_118538 [WZZ89959.1]; YC2023_022021 [WZY75637.1]; YC2023_082191 [WZZ70821.1]; YC2023_002926 [WZY70686.1]; YC2023_015061 (fragment) [WZZ31660.1]; YC2023_019271 [WZZ35870.1]; YC2023_024943 [WZY78559.1]; YC2023_010448 (fragment) [WZZ27047.1]; YC2023_033043 [WZY86659.1]; YC2023_118537 [WZZ89958.1]; YC2023_038591 [WZZ42332.1]; YC2023_031555 (fragment) [WZY85171.1]; YC2023_087015 [WZZ75645.1]; YC2023_029351 [WZY82967.1]; YC2023_118536 (fragment) [WZZ89957.1]; YC2023_118539 (fragment) [WZZ89960.1]; YC2023_095678 [WZZ09757.1]; YC2023_030050 [WZY83666.1]; YC2023_094563 [WZZ08642.1]; YC2023_122878 [WZZ21491.1]; YC2023_064535 [WZY92206.1]; YC2023_034543 (fragment) [WZZ38284.1]; YC2023_087498 [WZZ76128.1]; YC2023_071314 [WZY98985.1]; YC2023_001830 [WZY69590.1]; YC2023_040172 [WZZ43913.1]; YC2023_095677 [WZZ09756.1]; YC2023_089127 [WZZ03206.1]; YC2023_087814 [WZZ76444.1]; YC2023_099415 [WZZ78843.1]; YC2023_099266 [WZZ78694.1]; YC2023_022018 [WZY75634.1]; YC2023_041489 [WZZ45230.1]; YC2023_104982 [WZZ11893.1]; YC2023_073152 [WZZ00824.1]; YC2023_043593 (fragment) [WZZ47334.1]; YC2023_088652 [WZZ02731.1]; YC2023_069839 [WZY97510.1]; YC2023_049229 [WZZ49122.1]; YC2023_032415 [WZY86031.1]; YC2023_038592 [WZZ42333.1]; YC2023_081469 [WZZ70099.1]; YC2023_015058 [WZZ31657.1]; YC2023_030051 [WZY83667.1]; YC2023_008007 [WZZ24606.1]; YC2023_087819 [WZZ76449.1]; YC2023_007838 [WZZ24437.1]; YC2023_007839 [WZZ24438.1]; YC2023_022017 (fragment) [WZY75633.1]; YC2023_072618 [WZZ00290.1]; YC2023_001831 [WZY69591.1]; YC2023_010454 (fragment) [WZZ27053.1]; YC2023_074321 [WZZ01993.1]; YC2023_032416 [WZY86032.1]; YC2023_027525 [WZY81141.1]; YC2023_103952 [WZZ83380.1]; YC2023_088306 [WZZ76936.1]; YC2023_057288 [WZZ57181.1]; YC2023_036203 [WZZ39944.1]; YC2023_002751 (fragment) [WZY70511.1]; YC2023_032040 (fragment) [WZY85656.1]; YC2023_015062 (fragment) [WZZ31661.1]; YC2023_022015 [WZY75631.1]; YC2023_119936 [WZZ91357.1]; YC2023_087812 (fragment) [WZZ76442.1]; YC2023_000789 [WZY68549.1]; YC2023_082874 [WZZ71504.1]; YC2023_094684 [WZZ08763.1]; YC2023_043592 (fragment) [WZZ47333.1]; YC2023_000924 [WZY68684.1]; YC2023_055521 [WZZ55414.1]; YC2023_043591 [WZZ47332.1]; YC2023_095679 [WZZ09758.1]; YC2023_122876 [WZZ21489.1]; YC2023_015059 (fragment) [WZZ31658.1]; YC2023_009228 [WZZ25827.1]; YC2023_009229 [WZZ25828.1]; YC2023_122875 [WZZ21488.1]; YC2023_089426 [WZZ03505.1]; YC2023_007840 [WZZ24439.1]; YC2023_089590 [WZZ03669.1]; YC2023_001131 [WZY68891.1]; YC2023_082546 [WZZ71176.1]; YC2023_015060 [WZZ31659.1]; YC2023_000791 [WZY68551.1]; YC2023_028277 [WZY81893.1]; YC2023_030830 [WZY84446.1]; YC2023_008302 [WZZ24901.1]; YC2023_113021 [WZZ84442.1]; YC2023_100575 [WZZ80003.1]; YC2023_032414 [WZY86030.1]; YC2023_037715 [WZZ41456.1]; YC2023_112035 [WZZ18946.1]; YC2023_087817 [WZZ76447.1]; YC2023_039729 [WZZ43470.1]; YC2023_087497 (fragment) [WZZ76127.1]; YC2023_122879 [WZZ21492.1]
GH17 (80): YC2023_107200 (fragment) [WZZ14111.1]; YC2023_012458 [WZZ29057.1]; YC2023_091615 (fragment) [WZZ05694.1]; YC2023_116153 (fragment) [WZZ87574.1]; YC2023_102622 [WZZ82050.1]; YC2023_044512 (fragment) [WZY87777.1]; YC2023_042734 [WZZ46475.1]; YC2023_051055 (fragment) [WZZ50948.1]; YC2023_014532 (fragment) [WZZ31131.1]; YC2023_042238 [WZZ45979.1]; YC2023_083144 (fragment) [WZZ71774.1]; YC2023_077388 [WZZ66018.1]; YC2023_009822 [WZZ26421.1]; YC2023_102613 (fragment) [WZZ82041.1]; YC2023_095624 (fragment) [WZZ09703.1]; YC2023_008210 [WZZ24809.1]; YC2023_108988 [WZZ15899.1]; YC2023_052318 (fragment) [WZZ52211.1]; YC2023_021625 [WZY75241.1]; YC2023_074759 [WZZ02431.1]; YC2023_052304 (fragment) [WZZ52197.1]; YC2023_023538 (fragment) [WZY77154.1]; YC2023_091409 [WZZ05488.1]; YC2023_005815 [WZY73575.1]; YC2023_086948 [WZZ75578.1]; YC2023_123326 [WZZ21939.1]; YC2023_090623 [WZZ04702.1]; YC2023_078214 [WZZ66844.1]; YC2023_059947 [WZZ59840.1]; YC2023_037163 [WZZ40904.1]; YC2023_052320 (fragment) [WZZ52213.1]; YC2023_067723 [WZY95394.1]; YC2023_044510 [WZY87775.1]; YC2023_102617 (fragment) [WZZ82045.1]; YC2023_021612 [WZY75228.1]; YC2023_091173 [WZZ05252.1]; YC2023_095064 [WZZ09143.1]; YC2023_059480 [WZZ59373.1]; YC2023_052310 (fragment) [WZZ52203.1]; YC2023_119187 [WZZ90608.1]; YC2023_052319 (fragment) [WZZ52212.1]; YC2023_110723 [WZZ17634.1]; YC2023_114146 [WZZ85567.1]; YC2023_052301 [WZZ52194.1]; YC2023_044511 [WZY87776.1]; YC2023_096272 [WZZ10351.1]; YC2023_001057 [WZY68817.1]; YC2023_077814 [WZZ66444.1]; YC2023_044446 [WZY87711.1]; YC2023_014520 [WZZ31119.1]; YC2023_091068 [WZZ05147.1]; YC2023_044513 [WZY87778.1]; YC2023_028935 [WZY82551.1]; YC2023_062156 [WZZ62049.1]; YC2023_090933 [WZZ05012.1]; YC2023_109345 [WZZ16256.1]; YC2023_091161 [WZZ05240.1]; YC2023_043605 (fragment) [WZZ47346.1]; YC2023_105869 [WZZ12780.1]; YC2023_017378 (fragment) [WZZ33977.1]; YC2023_103399 (fragment) [WZZ82827.1]; YC2023_110868 (fragment) [WZZ17779.1]; YC2023_102453 [WZZ81881.1]; YC2023_052311 (fragment) [WZZ52204.1]; YC2023_042093 (fragment) [WZZ45834.1]; YC2023_028967 [WZY82583.1]; YC2023_110865 (fragment) [WZZ17776.1]; YC2023_102618 [WZZ82046.1]; YC2023_002282 [WZY70042.1]; YC2023_031489 [WZY85105.1]; YC2023_044447 (fragment) [WZY87712.1]; YC2023_050712 [WZZ50605.1]; YC2023_099645 (fragment) [WZZ79073.1]; YC2023_037111 [WZZ40852.1]; YC2023_119206 [WZZ90627.1]; YC2023_123311 [WZZ21924.1]; YC2023_110864 [WZZ17775.1]; YC2023_077827 [WZZ66457.1]; YC2023_050885 [WZZ50778.1]; YC2023_044445 [WZY87710.1]
GH17+CBM43 (83): YC2023_035457 [WZZ39198.1]; YC2023_052513 [WZZ52406.1]; YC2023_014983 [WZZ31582.1]; YC2023_105404 [WZZ12315.1]; YC2023_007957 [WZZ24556.1]; YC2023_007731 [WZZ24330.1]; YC2023_026189 (fragment) [WZY79805.1]; YC2023_113837 [WZZ85258.1]; YC2023_095722 [WZZ09801.1]; YC2023_114370 [WZZ85791.1]; YC2023_087558 [WZZ76188.1]; YC2023_024922 [WZY78538.1]; YC2023_022591 [WZY76207.1]; YC2023_062442 [WZZ62335.1]; YC2023_102398 [WZZ81826.1]; YC2023_118647 [WZZ90068.1]; YC2023_122958 (fragment) [WZZ21571.1]; YC2023_068769 [WZY96440.1]; YC2023_044581 [WZY87846.1]; YC2023_068487 [WZY96158.1]; YC2023_110676 [WZZ17587.1]; YC2023_123492 [WZZ22105.1]; YC2023_105650 [WZZ12561.1]; YC2023_000412 [WZY68172.1]; YC2023_113843 [WZZ85264.1]; YC2023_027660 [WZY81276.1]; YC2023_077636 [WZZ66266.1]; YC2023_089515 [WZZ03594.1]; YC2023_122597 [WZZ21210.1]; YC2023_119475 [WZZ90896.1]; YC2023_099411 [WZZ78839.1]; YC2023_100689 [WZZ80117.1]; YC2023_082670 [WZZ71300.1]; YC2023_077006 [WZZ65636.1]; YC2023_053081 [WZZ52974.1]; YC2023_032753 [WZY86369.1]; YC2023_021650 [WZY75266.1]; YC2023_009649 [WZZ26248.1]; YC2023_089310 [WZZ03389.1]; YC2023_064288 [WZY91959.1]; YC2023_000878 [WZY68638.1]; YC2023_065343 [WZY93014.1]; YC2023_032120 [WZY85736.1]; YC2023_067960 [WZY95631.1]; YC2023_044976 [WZY88241.1]; YC2023_032505 [WZY86121.1]; YC2023_020874 (fragment) [WZZ37473.1]; YC2023_110678 [WZZ17589.1]; YC2023_005071 [WZY72831.1]; YC2023_118393 [WZZ89814.1]; YC2023_113849 [WZZ85270.1]; YC2023_122928 [WZZ21541.1]; YC2023_022162 [WZY75778.1]; YC2023_122763 [WZZ21376.1]; YC2023_021967 [WZY75583.1]; YC2023_097172 [WZZ11251.1]; YC2023_000715 [WZY68475.1]; YC2023_011603 [WZZ28202.1]; YC2023_113517 [WZZ84938.1]; YC2023_015891 [WZZ32490.1]; YC2023_082308 [WZZ70938.1]; YC2023_113832 [WZZ85253.1]; YC2023_027259 [WZY80875.1]; YC2023_088098 [WZZ76728.1]; YC2023_026123 [WZY79739.1]; YC2023_102401 [WZZ81829.1]; YC2023_094679 [WZZ08758.1]; YC2023_063346 [WZZ63239.1]; YC2023_118605 [WZZ90026.1]; YC2023_029840 (fragment) [WZY83456.1]; YC2023_020775 [WZZ37374.1]; YC2023_035001 [WZZ38742.1]; YC2023_002172 [WZY69932.1]; YC2023_019253 [WZZ35852.1]; YC2023_106026 [WZZ12937.1]; YC2023_014561 [WZZ31160.1]; YC2023_015247 [WZZ31846.1]; YC2023_087886 [WZZ76516.1]; YC2023_063025 [WZZ62918.1]; YC2023_089584 [WZZ03663.1]; YC2023_082870 [WZZ71500.1]; YC2023_048875 [WZZ48768.1]; YC2023_118112 [WZZ89533.1]
GH18 (9): YC2023_008391 [WZZ24990.1]; YC2023_095154 (fragment) [WZZ09233.1]; YC2023_095153 (fragment) [WZZ09232.1]; YC2023_073397 [WZZ01069.1]; YC2023_001220 [WZY68980.1]; YC2023_042869 (fragment) [WZZ46610.1]; YC2023_086318 [WZZ74948.1]; YC2023_113536 [WZZ84957.1]; YC2023_042868 (fragment) [WZZ46609.1]
GH19 (17): YC2023_056422 [WZZ56315.1]; YC2023_097484 [WZZ11563.1]; YC2023_038622 [WZZ42363.1]; YC2023_036784 [WZZ40525.1]; YC2023_121225 [WZZ19838.1]; YC2023_104859 [WZZ11770.1]; YC2023_006094 [WZY73854.1]; YC2023_056737 [WZZ56630.1]; YC2023_028201 (fragment) [WZY81817.1]; YC2023_028704 (fragment) [WZY82320.1]; YC2023_048507 (fragment) [WZZ48400.1]; YC2023_097910 [WZZ77338.1]; YC2023_121583 [WZZ20196.1]; YC2023_036785 (fragment) [WZZ40526.1]; YC2023_062039 (fragment) [WZZ61932.1]; YC2023_056039 (fragment) [WZZ55932.1]; YC2023_112838 [WZZ84259.1]
GH19+CBM18+GH19 (1): YC2023_006096 [WZY73856.1]
GH20 (7): YC2023_079392 [WZZ68022.1]; YC2023_044602 [WZY87867.1]; YC2023_092129 [WZZ06208.1]; YC2023_112589 [WZZ19500.1]; YC2023_008478 (fragment) [WZZ25077.1]; YC2023_052524 [WZZ52417.1]; YC2023_104549 [WZZ83977.1]
GH27 (9): YC2023_019556 [WZZ36155.1]; YC2023_066534 (fragment) [WZY94205.1]; YC2023_013704 [WZZ30303.1]; YC2023_110774 [WZZ17685.1]; YC2023_026589 [WZY80205.1]; YC2023_013703 [WZZ30302.1]; YC2023_025203 (fragment) [WZY78819.1]; YC2023_102517 [WZZ81945.1]; YC2023_044530 (fragment) [WZY87795.1]

This is Brassica napus (part 1 of 5).